Pathway: RNA degradation - Sagittula sp. MA-2
KEGG pathway sagz03018
Organism: Sagittula sp. MA-2 (Prokaryotes > Bacteria > Alphaproteobacteria > Sagittula)
Derived from the reference map by orthology, which does not show that the pathway is active here.
Class: Genetic Information Processing > Folding, sorting and degradation

The correct processing, quality control and turnover of cellular RNA molecules are critical to many aspects in the expression of genetic information. In eukaryotes, two major pathways of mRNA decay exist and both pathways are initiated by poly(A) shortening of the mRNA. In the 5' to 3' pathway, this is followed by decapping which then permits the 5' to 3' exonucleolytic degradation of transcripts. In the 3' to 5' pathway, the exosome, a large multisubunit complex, plays a key role. The exosome exists in archaeal cells, too. In bacteria, endoribonuclease E, a key enzyme involved in RNA decay and processing, organizes a protein complex called degradosome. RNase E or R interacts with the phosphate-dependent exoribonuclease polynucleotide phosphorylase, DEAD-box helicases, and additional factors in the RNA-degrading complex.

[Genes]
  QNI11_20160: RNA pyrophosphohydrolase [K08311; EC 3.6.1.-]
  QNI11_08095: Rne/Rng family ribonuclease [K08300; EC 3.1.26.12]
  eno (QNI11_08450): (GenBank) phosphopyruvate hydratase [K01689; EC 4.2.1.11]
  pnp (QNI11_04240): (GenBank) polyribonucleotide nucleotidyltransferase [K00962; EC 2.7.7.8]
  QNI11_00735: DEAD/DEAH box helicase [K11927; EC 5.6.2.7]
  rnr (QNI11_20135): (GenBank) ribonuclease R [K12573; EC 3.1.13.1]
  QNI11_18175: DEAD/DEAH box helicase [K05592; EC 5.6.2.7]
  recQ (QNI11_20895): (GenBank) DNA helicase RecQ [K03654; EC 5.6.2.4]
  rho (QNI11_21365): (GenBank) transcription termination factor Rho [K03628]
  QNI11_12515: ribonuclease J [K12574; EC 3.1.-.-]
  dnaK (QNI11_22455): (GenBank) molecular chaperone DnaK [K04043]
  groL (QNI11_19355): (GenBank) chaperonin GroEL [K04077; EC 5.6.1.7]
  hfq (QNI11_09300): (GenBank) RNA chaperone Hfq [K03666]
  QNI11_07460: RNA degradosome polyphosphate kinase [K00937; EC 2.7.4.1]
  ppk2 (QNI11_11375): (GenBank) polyphosphate kinase 2 [K22468; EC 2.7.4.34]
  QNI11_21240: CCA tRNA nucleotidyltransferase [K00970; EC 2.7.7.19]
